Cysteine biosynthesis in Bulleidia zg-1006

Genome GCF_016812035.1 (Erysipelotrichia); 2 of 8 orthologous groups present.

- CysE, Serine acetyltransferase (COG1045; EC 2.3.1.30): JOS54_RS07105 (WP_203244895.1, 273 aa)
  L-serine + acetyl-CoA = O-acetyl-L-serine + CoA
- CysK, Cysteine synthase (COG0031; EC 2.5.1.47): JOS54_RS07110 (WP_203244896.1, 310 aa)
  O-acetyl-L-serine + hydrogen sulfide = L-cysteine + acetate
Not found in this genome: CysN (COG2895), MET3 (COG2046), CysC (COG0529), CysH (COG0175), CysJ (COG0369), CysI (COG0155)
